EMBL GEMs Lewinella agarilytica DSM 24740: Oxidative Phosphorylation
Organism: Lewinella agarilytica DSM 24740
10 reactions and 12 genes.
The model file names no subsystems; reactions are grouped by the subsystem or pathway that their identifiers have in BiGG, VMH, KEGG or MetaCyc, so a group may be only a fragment of its pathway.

1. Glycerol-3-phosphate dehydrogenase (ubiquinone-8) (G3PD5)
   Glycerol 3-phosphate + Ubiquinone-8 => Dihydroxyacetone phosphate + Ubiquinol-8  (cytosol)
   Genes: WP_090169099.1

2. Glycerol-3-phosphate dehydrogenase (menaquinone-8) (G3PD6)
   Glycerol 3-phosphate + Menaquinone 8 => Dihydroxyacetone phosphate + Menaquinol 8  (cytosol)
   Genes: WP_090169099.1

3. Glucose dehydrogenase (ubiquinone-8 as acceptor) (periplasm) (GLCDpp)
   Ubiquinone-8 [cytosol] + D-Glucose [periplasm] + H2O [periplasm] => Ubiquinol-8 [cytosol] + D-Gluconate [periplasm] + H+ [periplasm]
   Genes: WP_090171435.1

4. NADPH Quinone Reductase (Ubiquinone-8) (NADPHQR2)
   H+ + Nicotinamide adenine dinucleotide phosphate - reduced + Ubiquinone-8 => Nicotinamide adenine dinucleotide phosphate + Ubiquinol-8  (cytosol)
   Genes: WP_090165411.1

5. Nitrite Reductase (NADH) (NTRIR2x), EC 1.7.1.4
   5 H+ + 3 Nicotinamide adenine dinucleotide - reduced + Nitrite => 2 H2O + 3 Nicotinamide adenine dinucleotide + Ammonium  (cytosol)
   Genes: WP_090169319.1 and WP_090169320.1

6. QRr
   H+ + Nicotinamide adenine dinucleotide phosphate - reduced + Ubiquinone => Nicotinamide adenine dinucleotide phosphate + Ubiquinol  (cytosol)
   Genes: WP_090173188.1

7. Thioredoxin reductase (NADPH) (TRDR), EC 1.8.1.9
   H+ + Nicotinamide adenine dinucleotide phosphate - reduced + Oxidized thioredoxin => Nicotinamide adenine dinucleotide phosphate + Reduced thioredoxin  (cytosol)
   Genes: WP_090166596.1 or WP_090166947.1 or WP_090169137.1 or WP_090169427.1 or WP_090171640.1 or WP_090173287.1 or (WP_090169137.1 and WP_090171640.1)

8. Thiosulfate Dehydrogenase ubiquinone 8  periplasm (TSULDHpp3)
   Ubiquinol-8 [cytosol] + 2 H+ [periplasm] + Thiosulfate [periplasm] => 2 H+ [cytosol] + Ubiquinone-8 [cytosol] + Hydrogen sulfide [periplasm] + Sulfite [periplasm]

9. Dimethyl sulfoxide reductase (Demethylmenaquinol 8) (DMSOR2e)
   2-Demethylmenaquinol 8 [cytosol] + Dimethyl sulfoxide [extracellular space] => 2-Demethylmenaquinone 8 [cytosol] + Dimethyl sulfide [extracellular space] + H2O [extracellular space]

10. Glycerol-3-phosphate dehydrogenase (demethylmenaquinone-8) (G3PD7), EC 1.1.99.5
   2-Demethylmenaquinone 8 + Glycerol 3-phosphate => 2-Demethylmenaquinol 8 + Dihydroxyacetone phosphate  (cytosol)
   Genes: WP_090169099.1

Genes: WP_090169099.1, WP_090171435.1, WP_090165411.1, WP_090169319.1, WP_090169320.1, WP_090173188.1, WP_090166596.1, WP_090166947.1, WP_090169137.1, WP_090169427.1, WP_090171640.1, WP_090173287.1